EMBL GEMs Amycolatopsis mediterranei U32: Xylan Metabolism
Organism: Amycolatopsis mediterranei U32
6 reactions and 4 genes.
The model file names no subsystems; reactions are grouped by the subsystem or pathway that their identifiers have in BiGG, VMH, KEGG or MetaCyc, so a group may be only a fragment of its pathway.

1. Alpha-glucuronidase, de-branching xylan
   H2O + Xylan (4 backbone units, 1 glcur side chain) <-> D-Glucuronate + Xylotetraose  (cytosol)
   Genes: YP_003766297.1

2. Exo-xylosidase
   3 H2O + Xylotetraose <-> 4 D-Xylose  (cytosol)
   Genes: YP_003766679.1 or YP_003767415.1

3. Exo-xylosidase
   2 H2O + Xylotriose <-> 3 D-Xylose  (cytosol)
   Genes: YP_003766679.1 or YP_003767415.1

4. Exo-xylosidase
   H2O + Xylobiose <-> 2 D-Xylose  (cytosol)
   Genes: YP_003766679.1 or YP_003767415.1

5. Xylanase (endo-acting) (extracellular)
   H2O + Xylan (12 backbone units, 3 glcur side chain) -> Xylan (4 backbone units, 1 glcur side chain) + Xylan (8 backbone units, 2 glcur side chain)  (extracellular space)
   Genes: YP_003766686.1

6. Xylanase (endo-acting) (extracellular)
   H2O + Xylan (8 backbone units, 2 glcur side chain) -> 2 Xylan (4 backbone units, 1 glcur side chain)  (extracellular space)
   Genes: YP_003766686.1